Ubiquinone biosynthesis in Neogobius melanostomus

Class: Cofactor biosynthesis. Proteins placed by automatic annotation (unreviewed entries).

Member: 2-methoxy-6-polyprenyl-1,4-benzoquinol methylase (EC 2.1.1.201). Genes: COQ5 (A0A8C6UPX1)
  a 2-methoxy-6-(all-trans-polyprenyl)benzene-1,4-diol + S-adenosyl-L-methionine = a 5-methoxy-2-methyl-3-(all-trans-polyprenyl)benzene-1,4-diol + S-adenosyl-L-homocysteine + H(+) [RHEA:28286]
Member: 3-demethylubiquinol 3-O-methyltransferase (EC 2.1.1.64); polyprenyldihydroxybenzoate methyltransferase (EC 2.1.1.114). Genes: COQ3 (A0A8C6V3U7)
  a 3-demethylubiquinol + S-adenosyl-L-methionine = a ubiquinol + S-adenosyl-L-homocysteine + H(+) [RHEA:44380]
  a 3-demethylubiquinone + S-adenosyl-L-methionine = a ubiquinone + S-adenosyl-L-homocysteine [RHEA:81215]
  a 3,4-dihydroxy-5-(all-trans-polyprenyl)benzoate + S-adenosyl-L-methionine = a 4-hydroxy-3-methoxy-5-(all-trans-polyprenyl)benzoate + S-adenosyl-L-homocysteine + H(+) [RHEA:44452]
Member: 4-hydroxybenzoate polyprenyltransferase (EC 2.5.1.39). Genes: COQ2 (A0A8C6UJR8)
  an all-trans-polyprenyl diphosphate + 4-hydroxybenzoate = a 4-hydroxy-3-(all-trans-polyprenyl)benzoate + diphosphate [RHEA:44504]
  all-trans-decaprenyl diphosphate + 4-hydroxybenzoate = 4-hydroxy-3-(all-trans-decaprenyl)benzoate + diphosphate [RHEA:44564]
  all-trans-nonaprenyl diphosphate + 4-hydroxybenzoate = 4-hydroxy-3-(all-trans-nonaprenyl)benzoate + diphosphate [RHEA:17709]
Member: 4-hydroxybenzoate polyprenyltransferase (EC 2.5.1.39). Genes: ENSNMLG00000016228.1 (A0A8C6TRI3)
  all-trans-decaprenyl diphosphate + 4-hydroxybenzoate = 4-hydroxy-3-(all-trans-decaprenyl)benzoate + diphosphate [RHEA:44564]
  menadiol + (2E,6E,10E)-geranylgeranyl diphosphate = menaquinol-4 + diphosphate [RHEA:74083]
Member: 3-demethoxyubiquinol 3-hydroxylase (EC 1.14.99.60). Genes: COQ7 (A0A8C6UE96)
  a 5-methoxy-2-methyl-3-(all-trans-polyprenyl)benzene-1,4-diol + AH2 + O2 = a 3-demethylubiquinol + A + H2O [RHEA:50908]
Member: 4-hydroxy-3-methoxy-5-polyprenylbenzoate decarboxylase (EC 4.1.1.130). Genes: COQ4 (A0A8C6SLM4)
  a 4-hydroxy-3-methoxy-5-(all-trans-polyprenyl)benzoate + H(+) = a 2-methoxy-6-(all-trans-polyprenyl)phenol + CO2 [RHEA:81179]
Other members. Genes: ENSNMLG00000007778.1 (A0A8C6T0E3), ENSNMLG00000020953.1 (A0A8C6UAP9)
